A KEGG organism pathway
Organism: Devosia rhizoryzae (Prokaryotes > Bacteria > Alphaproteobacteria > Devosia)
Derived from the reference map by orthology, which does not show that the pathway is active here.

## Reaction sequence 1 (genes listed for only part of it)
1) Pyruvate => (R)-2-Methylmalate. Reaction R07399. No gene is listed for this step.
2) (R)-2-Methylmalate <=> 2-Methylmaleate. (R)-2-Methylmalate <=> 2-Methylmaleate + H2O (R03896, EC 4.2.1.35). Catalysed by 3-isopropylmalate/(R)-2-methylmalate dehydratase large subunit: leuC (JI748_15555); 3-isopropylmalate/(R)-2-methylmalate dehydratase small subunit: leuD (JI748_15900).
3) 2-Methylmaleate <=> D-erythro-3-Methylmalate. 2-Methylmaleate + H2O <=> D-erythro-3-Methylmalate (R03898, EC 4.2.1.35). Catalysed by 3-isopropylmalate/(R)-2-methylmalate dehydratase large subunit: leuC; 3-isopropylmalate/(R)-2-methylmalate dehydratase small subunit: leuD.
4) D-erythro-3-Methylmalate <=> 2-Oxobutanoate. 2-Oxobutanoate + CO2 + NADH + H+ <=> D-erythro-3-Methylmalate + NAD+ (R00994, EC 1.1.1.85). Catalysed by 3-isopropylmalate dehydrogenase: leuB (JI748_15890).

## Further reactions
Pyruvate => (S)-2-Acetolactate. (S)-2-Acetolactate + CO2 <=> 2 Pyruvate (R00226, EC 2.2.1.6). Catalysed by acetolactate synthase I/II/III large subunit: JI748_04170; acetolactate synthase I/III small subunit: ilvN (JI748_04175).
Itaconate <=> Itaconyl-CoA. ATP + Itaconate + CoA <=> ADP + Orthophosphate + Itaconyl-CoA (R02404, EC 6.2.1.5). Catalysed by succinyl-CoA synthetase alpha subunit: sucD (JI748_01770); succinyl-CoA synthetase beta subunit: sucC (JI748_01765).

The pathway described above: C5-Branched dibasic acid metabolism - Devosia rhizoryzae
KEGG pathway drh00660
Class: Metabolism > Carbohydrate metabolism
